A KEGG organism pathway
Organism: Caldisericum exile (Prokaryotes > Bacteria > Caldisericota > Caldisericum)
Projected from a reference pathway through KEGG orthologs, so not all of it need apply to this organism.

Genes:
CSE_13690: putative ABC transporter substrate-binding protein [K02055]
CSE_14440: ABC transporter substrate binding protein [K02055]
CSE_13670: putative ABC transporter permease protein [K02053]
CSE_14420: ABC transporter permease protein [K02053]
CSE_13680: putative ABC transporter permease protein [K02054]
CSE_14430: ABC transporter permease protein [K02054]
CSE_13710: putative ABC transporter ATP-binding protein [K02052]
CSE_14410: ABC transporter ATP-binding protein [K02052]
CSE_02040: branched-chain amino acid ABC transporter substrate-binding protein [K01999]
CSE_06790: putative ABC transporter substrate-binding protein [K01999]
CSE_02050: branched-chain amino acid ABC transporter permease protein [K01997]
CSE_02060: branched-chain amino acid ABC transporter permease protein [K01998]
CSE_02070: branched-chain amino acid ABC transporter ATP-binding protein [K01995]
CSE_02080: branched-chain amino acid ABC transporter ATP-binding protein [K01996]
CSE_02970: putative oligopeptide ABC transporter substrate binding protein [K02035]
CSE_09220: putative dipeptide ABC transporter substrate-binding protein [K02035]
CSE_11710: oligopeptide ABC transporter substrate binding protein [K02035]
CSE_02980: putative oligopeptide ABC transporter permease protein [K02033]
CSE_09230: putative dipeptide ABC transporter permease protein [K02033]
CSE_11700: oligopeptide ABC transporter permease protein [K02033]
CSE_02990: putative oligopeptide ABC transporter permease protein [K02034]
CSE_09240: putative dipeptide ABC transporter permease protein [K02034]
CSE_11690: oligopeptide ABC transporter permease protein [K02034]
CSE_11680: oligopeptide ABC transporter ATP-binding protein [K02031]
CSE_11670: oligopeptide ABC transporter ATP-binding protein [K02032]
oxaA (CSE_14890): inner membrane protein OxaA [K03217]
secE (CSE_10980): putative preprotein translocase SecE subunit [K03073]
secG (CSE_06510): putative protein-export membrane protein SecG [K03075]
secY (CSE_11220): preprotein translocase SecY subunit [K03076]
secA (CSE_10560): protein translocase subunit SecA [K03070; EC 7.4.2.8]
ftsY (CSE_05730): cell division protein FtsY [K03110]
ffh (CSE_05710): signal recognition particle protein [K03106; EC 3.6.5.4]

Name of this pathway: Quorum sensing - Caldisericum exile
KEGG pathway cex02024
Class: Cellular Processes > Cellular community - prokaryotes
